Carbohydrate-active enzymes of one genome, by CAZy family (locus or protein name [GenBank protein]).
Glycoside Hydrolases (GH) in 194 proteins; GlycosylTransferases (GT) in 78 proteins; Polysaccharide Lyases (PL) in 18 proteins; Carbohydrate Esterases (CE) in 21 proteins; Auxiliary Activitys (AA) in 4 proteins; Carbohydrate-Binding Modules (CBM) in 84 proteins

GH1 (2): IM697_08605 [QOV38422.1]; IM697_07115 [QOV41045.1]
GH2 (6): IM697_33095 [QOV34899.1]; IM697_20590 [QOV40585.1]; IM697_32175 [QOV34730.1]; IM697_29220 [QOV34210.1]; IM697_27330 [QOV33892.1]; IM697_29055 [QOV34179.1]
GH2+CBMnc+GH2 (1): IM697_27450 [QOV33913.1]
GH3 (8): IM697_37425 [QOV35674.1]; IM697_07345 [QOV38198.1]; IM697_22295 [QOV40873.1]; IM697_40355 [QOV36200.1]; IM697_09600 [QOV38603.1]; IM697_32905 [QOV34862.1]; IM697_32890 [QOV34859.1]; IM697_23145 [QOV33154.1]
GH3+CBM6 (1): IM697_34890 [QOV35219.1]
GH4 (2): IM697_07765 [QOV38275.1]; IM697_29190 [QOV34204.1]
GH5 (2): IM697_20785 [QOV40623.1]; IM697_32900 [QOV34861.1]
GH5+CBM2 (2): IM697_03885 [QOV37582.1]; IM697_26915 [QOV33815.1]
GH6 (3): IM697_19910 [QOV40465.1]; IM697_06885 [QOV38114.1]; IM697_15450 [QOV41148.1]
GH10 (1): IM697_15950 [QOV39749.1]
GH10+CBM13 (1): IM697_17205 [QOV39977.1]
GH10+GH62 (1): IM697_19915 [QOV40466.1]
GH11 (1): IM697_04800 [QOV37744.1]
GH12 (1): IM697_34855 [QOV35212.1]
GH13 (9): IM697_12425 [QOV39113.1]; IM697_10715 [QOV38801.1]; IM697_36100 (TreS) [QOV35433.1]; IM697_36095 [QOV35432.1]; IM697_10730 [QOV41092.1]; IM697_00405 [QOV36975.1]; IM697_32575 (TreY) [QOV34804.1]; IM697_25505 [QOV33557.1]; IM697_25510 (TreS) [QOV33558.1]
GH13+CBM41+CBM41+CBM48+GH13 (1): IM697_10735 (PulA) [QOV38802.1]
GH15 (5): IM697_08170 [QOV38347.1]; IM697_13485 [QOV41126.1]; IM697_13145 [QOV39248.1]; IM697_18985 [QOV40306.1]; IM697_24710 [QOV33414.1]
GH16 (2): IM697_07600 [QOV41051.1]; IM697_20400 [QOV40552.1]
GH16+CBM6 (1): IM697_29295 [QOV34224.1]
GH18 (2): IM697_15600 [QOV39687.1]; IM697_41280 [QOV36366.1]
GH19 (1): IM697_25910 [QOV33633.1]
GH20 (5): IM697_39580 [QOV41502.1]; IM697_07190 [QOV38169.1]; IM697_06340 [QOV38016.1]; IM697_23140 [QOV33153.1]; IM697_27265 [QOV33880.1]
GH23 (1): IM697_02745 [QOV37376.1]
GH25 (3): IM697_35970 [QOV35412.1]; IM697_13070 [QOV39233.1]; IM697_37060 [QOV35610.1]
GH27+CBM13 (1): IM697_19965 [QOV40475.1]
GH27+CBM35 (1): IM697_25675 [QOV33589.1]
GH27+CBM35+CBM13 (1): IM697_23505 [QOV33215.1]
GH27+CBM51 (1): IM697_18670 [QOV40246.1]
GH28 (1): IM697_32300 [QOV34752.1]
GH29 (2): IM697_29180 [QOV34202.1]; IM697_27260 [QOV33879.1]
GH29+CBM13 (1): IM697_19955 [QOV40473.1]
GH30 (1): IM697_06820 [QOV38102.1]
GH30+CBM13 (2): IM697_27180 [QOV33864.1]; IM697_24850 [QOV33441.1]
GH31 (4): IM697_06200 (YicI) [QOV37991.1]; IM697_34845 [QOV35210.1]; IM697_15810 [QOV39726.1]; IM697_29405 [QOV34244.1]
GH32 (4): IM697_22250 [QOV40864.1]; IM697_03910 [QOV37587.1]; IM697_25300 [QOV33520.1]; IM697_25320 [QOV33524.1]
GH33 (3): IM697_08645 [QOV38429.1]; IM697_10500 [QOV38761.1]; IM697_29815 [QOV34314.1]
GH35 (4): IM697_23100 [QOV41256.1]; IM697_11870 [QOV39016.1]; IM697_20145 [QOV40507.1]; IM697_20150 [QOV40508.1]
GH36 (4): IM697_19930 [QOV40469.1]; IM697_21170 [QOV41225.1]; IM697_02045 (fragment) [QOV37266.1]; IM697_28415 [QOV34072.1]
GH38 (2): IM697_32865 [QOV34855.1]; IM697_29185 [QOV34203.1]
GH39 (2): IM697_21865 [QOV40804.1]; IM697_13780 [QOV39358.1]
GH39+CBM35+CBM35+CBM35 (1): IM697_19555 [QOV40404.1]
GH39+CBM35+CBMnc+CBM35 (1): IM697_21145 [QOV40683.1]
GH42 (5): IM697_02050 [QOV37267.1]; IM697_23110 [QOV41257.1]; IM697_33210 [QOV34919.1]; IM697_34865 [QOV35214.1]; IM697_26775 [QOV33789.1]
GH43 (3): IM697_38450 [QOV35864.1]; IM697_09470 [QOV38577.1]; IM697_32265 [QOV34745.1]
GH43+CBM13 (3): IM697_09475 [QOV38578.1]; IM697_32260 [QOV34744.1]; IM697_32005 [QOV34698.1]
GH43+CBM42 (5): IM697_32010 [QOV41402.1]; IM697_30485 [QOV41379.1]; IM697_19455 [QOV40389.1]; IM697_30495 [QOV34434.1]; IM697_32735 [QOV34833.1]
GH43+CBM91 (5): IM697_19925 [QOV40468.1]; IM697_12765 [QOV39176.1]; IM697_19920 [QOV40467.1]; IM697_32345 [QOV34760.1]; IM697_23105 [QOV33149.1]
GH43+GH43 (2): IM697_12805 [QOV39184.1]; IM697_17060 [QOV39954.1]
GH46 (2): IM697_21255 [QOV40703.1]; IM697_11785 [QOV39001.1]
GH51 (2): IM697_14670 [QOV39523.1]; IM697_09420 [QOV38568.1]
GH63 (2): IM697_08905 [QOV38477.1]; IM697_19580 [QOV40409.1]
GH64 (1): IM697_21115 [QOV40679.1]
GH65 (3): IM697_22300 [QOV40874.1]; IM697_26235 [QOV41300.1]; IM697_26425 [QOV33725.1]
GH65+CBM13 (1): IM697_22290 [QOV40872.1]
GH67 (1): IM697_33205 [QOV34918.1]
GH74 (2): IM697_34870 [QOV35215.1]; IM697_19935 [QOV40470.1]
GH74+CBM2 (1): IM697_29870 [QOV34325.1]
GH75 (1): IM697_26585 [QOV33754.1]
GH77 (1): IM697_07825 (MalQ) [QOV38286.1]
GH84 (1): IM697_32850 [QOV34852.1]
GH88 (1): IM697_17170 [QOV39971.1]
GH91 (1): IM697_22285 [QOV40871.1]
GH95 (4): IM697_34860 [QOV35213.1]; IM697_32105 [QOV34717.1]; IM697_26025 [QOV33653.1]; IM697_25670 [QOV33588.1]
GH97 (1): IM697_17165 [QOV39970.1]
GH114 (1): IM697_12555 [QOV39137.1]
GH135 (1): IM697_10980 [QOV38847.1]
GH146+CBMnc (1): IM697_19975 [QOV40477.1]
GH146+GH146 (1): IM697_17775 [QOV40080.1]
GH154 (1): IM697_32245 [QOV34741.1]
GH171 (1): IM697_14010 [QOV39401.1]
GH172 (1): IM697_22255 [QOV40865.1]
GH176 (2): IM697_08900 [QOV38476.1]; IM697_34040 [QOV41432.1]
GH178 (1): IM697_10045 [QOV38680.1]
GH184 (1): IM697_38175 [QOV35811.1]
GHnc (9): IM697_07525 [QOV38231.1]; IM697_13615 [QOV39327.1]; IM697_39950 [QOV36125.1]; IM697_13310 [QOV39277.1]; IM697_08690 [QOV38437.1]; IM697_38655 [QOV35901.1]; IM697_11990 [QOV39035.1]; IM697_09965 [QOV38666.1]; IM697_10365 [QOV41089.1]
GHnc+CBM50 (4): IM697_05485 [QOV37866.1]; IM697_13610 [QOV39326.1]; IM697_05480 [QOV37865.1]; IM697_27360 [QOV33897.1]
GT1 (4): IM697_20795 [QOV40625.1]; IM697_37640 [QOV35715.1]; IM697_32500 (MgT) [QOV34790.1]; IM697_31315 [QOV34578.1]
GT2 (24): IM697_33125 [QOV34905.1]; IM697_13800 [QOV39362.1]; IM697_00075 [QOV36918.1]; IM697_38990 [QOV35960.1]; IM697_04470 [QOV37684.1]; IM697_05810 [QOV37925.1]; IM697_15480 [QOV39664.1]; IM697_06100 [QOV37974.1]; IM697_15635 [QOV39693.1]; IM697_43295 [QOV36713.1]; IM697_06895 [QOV38116.1]; IM697_08250 [QOV38361.1]; IM697_06670 [QOV38076.1]; IM697_33610 [QOV34983.1]; IM697_39000 [QOV35962.1]; IM697_38920 [QOV35947.1]; IM697_01825 [QOV37229.1]; IM697_43505 [QOV36752.1]; IM697_04485 [QOV37686.1]; IM697_20735 [QOV40614.1]; IM697_39435 [QOV36044.1]; IM697_39455 [QOV36048.1]; IM697_19105 [QOV40326.1]; IM697_22890 [QOV33116.1]
GT2+CE4 (1): IM697_06230 [QOV37997.1]
GT4 (23): IM697_21175 [QOV40688.1]; IM697_10035 [QOV38678.1]; IM697_37990 [QOV35778.1]; IM697_40750 [QOV36270.1]; IM697_33575 [QOV34977.1]; IM697_15050 [QOV39586.1]; IM697_07540 [QOV38234.1]; IM697_09320 [QOV38550.1]; IM697_13465 [QOV39300.1]; IM697_11205 [QOV38889.1]; IM697_15690 [QOV39704.1]; IM697_40740 [QOV36268.1]; IM697_07565 [QOV38239.1]; IM697_16445 (MshA) [QOV39839.1]; IM697_03180 (MshA) [QOV40985.1]; IM697_15695 [QOV39705.1]; IM697_10970 (PelF) [QOV41096.1]; IM697_00935 [QOV40953.1]; IM697_04480 [QOV41008.1]; IM697_33535 [QOV34969.1]; IM697_29390 [QOV41357.1]; IM697_27345 (GlgA) [QOV33895.1]; IM697_29455 [QOV34253.1]
GT4+GT4 (1): IM697_29370 [QOV41356.1]
GT20 (1): IM697_03540 [QOV37520.1]
GT28 (1): IM697_11470 (MurG) [QOV38939.1]
GT35 (1): IM697_36085 [QOV35430.1]
GT39 (2): IM697_05165 [QOV37810.1]; IM697_27060 [QOV33843.1]
GT51 (6): IM697_38605 [QOV35892.1]; IM697_42895 [QOV36648.1]; IM697_01230 [QOV37120.1]; IM697_06620 [QOV38069.1]; IM697_09755 [QOV38631.1]; IM697_00195 [QOV36940.1]
GT81 (1): IM697_03545 [QOV37521.1]
GT87 (2): IM697_09920 [QOV38658.1]; IM697_26690 [QOV33774.1]
GT119 (4): IM697_11465 (FtsW) [QOV38938.1]; IM697_08140 (RodA) [QOV38341.1]; IM697_00970 [QOV37074.1]; IM697_36985 [QOV35596.1]
GT121 (1): IM697_07555 [QOV38237.1]
GTnc (5): IM697_05870 [QOV37937.1]; IM697_42350 [QOV36551.1]; IM697_13795 [QOV39361.1]; IM697_28495 [QOV34087.1]; IM697_29400 [QOV34243.1]
PL1 (4): IM697_12750 [QOV39173.1]; IM697_12785 [QOV39180.1]; IM697_17840 [QOV40092.1]; IM697_24425 [QOV33368.1]
PL1+CE8 (2): IM697_02875 [QOV37399.1]; IM697_12770 [QOV39177.1]
PL3 (2): IM697_12815 [QOV39186.1]; IM697_17835 [QOV40091.1]
PL4 (1): IM697_32255 [QOV34743.1]
PL7 (1): IM697_28045 [QOV34012.1]
PL8 (1): IM697_35535 [QOV35332.1]
PL9 (2): IM697_12810 [QOV39185.1]; IM697_12800 [QOV39183.1]
PL11 (1): IM697_29875 [QOV34326.1]
PL12 (1): IM697_33560 [QOV34974.1]
PL26 (1): IM697_14980 [QOV39574.1]
PL42 (1): IM697_20260 [QOV40530.1]
PLnc (1): IM697_03190 (fragment) [QOV37458.1]
CE1 (1): IM697_06185 [QOV37988.1]
CE1+CBM2 (1): IM697_17845 [QOV41184.1]
CE3 (1): IM697_20295 [QOV40536.1]
CE3+CBM2 (1): IM697_26910 [QOV33814.1]
CE4 (2): IM697_00085 [QOV36920.1]; IM697_19275 [QOV40357.1]
CE4+GT2 (1): IM697_41270 [QOV36365.1]
CE5 (1): IM697_40480 [QOV36222.1]
CE7 (2): IM697_33235 [QOV34924.1]; IM697_26655 [QOV33767.1]
CE8 (2): IM697_12790 [QOV39181.1]; IM697_12795 [QOV39182.1]
CE9 (1): IM697_03515 (NagA) [QOV37515.1]
CE12 (2): IM697_12780 [QOV39179.1]; IM697_32250 [QOV34742.1]
CE14 (2): IM697_38235 (MshB) [QOV35822.1]; IM697_39020 (McA) [QOV41489.1]
AA10 (3): IM697_13735 [QOV39350.1]; IM697_06920 [QOV38120.1]; IM697_32690 [QOV41411.1]
AA10+CBM2 (1): IM697_33245 [QOV34926.1]
CBM2 (2): IM697_21005 [QOV41222.1]; IM697_32125 [QOV34721.1]
CBM2+GH18 (2): IM697_07110 [QOV38155.1]; IM697_36485 [QOV35507.1]
CBM2+GH48 (1): IM697_29865 [QOV34324.1]
CBM2+GH6 (1): IM697_29860 [QOV34323.1]
CBM4+GH6 (1): IM697_18125 [QOV40145.1]
CBM4+GH9 (1): IM697_20595 [QOV40586.1]
CBM6 (1): IM697_29735 [QOV34299.1]
CBM12 (1): IM697_19620 [QOV40417.1]
CBM13 (2): IM697_40455 [QOV36218.1]; IM697_36240 [QOV35461.1]
CBM13+CEnc (1): IM697_17210 [QOV41173.1]
CBM13+GH62 (3): IM697_19970 [QOV40476.1]; IM697_17200 [QOV39976.1]; IM697_28915 [QOV34157.1]
CBM13+GH74 (1): IM697_19905 [QOV40464.1]
CBM16+GH18 (3): IM697_38780 [QOV35922.1]; IM697_34920 [QOV35225.1]; IM697_29175 [QOV34201.1]
CBM32 (1): IM697_18835 [QOV40277.1]
CBM35 (1): IM697_03445 [QOV37504.1]
CBM42 (2): IM697_12550 [QOV39136.1]; IM697_30490 [QOV34433.1]
CBM48+GH13 (6): IM697_36020 (GlgX) [QOV35420.1]; IM697_36110 (GlgB) [QOV35435.1]; IM697_25520 (GlgB) [QOV33560.1]; IM697_32600 (TreZ) [QOV34809.1]; IM697_25490 (GlgX) [QOV33554.1]; IM697_32565 (GlgX) [QOV34802.1]
CBM50 (2): IM697_04815 [QOV37746.1]; IM697_28410 [QOV34071.1]
CBM50+GHnc (1): IM697_41130 [QOV36337.1]
CBM61+GH53 (1): IM697_26770 [QOV33788.1]
CBM63 (1): IM697_00315 [QOV40945.1]
CBM67+GH78 (1): IM697_44140 [QOV36858.1]
CBM108+CBM108 (1): IM697_32295 [QOV34751.1]
CBMnc (4): IM697_16210 [QOV39796.1]; IM697_20575 [QOV40582.1]; IM697_20625 [QOV40592.1]; IM697_05670 [QOV37899.1]
CBMnc+GH92 (1): IM697_33200 (fragment) [QOV41419.1]

The entry described above is Streptomyces ferrugineus CCTCC AA2014009.